Cell cycle organisation > mitosis and meiosis > meiotic recombination > meiotic initiation > transcription factor (MMD1/DUET)
Eragrostis curvula, MapMan bin assignment (PLAZA 5.0)

Identifier: 13.3.5.1.3
Parent bin: Cell cycle organisation > mitosis and meiosis > meiotic recombination > meiotic initiation

Genes assigned to this bin (2):
- EJB05_04842
- EJB05_04868
